Organism: Streptomyces swartbergensis. Proteins placed by automatic annotation (unreviewed entries).

Sub-pathway: (R)-pantoate from 3-methyl-2-oxobutanoate
Step 1 of 2: 3-methyl-2-oxobutanoate hydroxymethyltransferase (EC 2.1.2.11). Genes: panB (CA983_22570, A0A243S0G6)
  (6R)-5,10-methylene-5,6,7,8-tetrahydrofolate + 3-methyl-2-oxobutanoate + H2O = 2-dehydropantoate + (6S)-5,6,7,8-tetrahydrofolate [RHEA:11824]

Sub-pathway: beta-alanine from L-aspartate
Step 1 of 1: aspartate 1-decarboxylase (EC 4.1.1.11). Genes: panD (CA983_01300, A0A2C9ZNJ6)
  L-aspartate + H(+) = beta-alanine + CO2 [RHEA:19497]

Sub-pathway: (R)-pantothenate from (R)-pantoate and beta-alanine
Step 1 of 1: pantoate--beta-alanine ligase (AMP-forming) (EC 6.3.2.1). Genes: panC (CA983_33710, A0A243RK62)
  (R)-pantoate + beta-alanine + ATP = (R)-pantothenate + AMP + diphosphate + H(+) [RHEA:10912]

Pathway: (R)-pantothenate biosynthesis (cofactor biosynthesis) in Streptomyces swartbergensis.
